ATCC31280 (hongzhonglu/AlphaGEM): Vitamin B6 metabolism
Organism: Actinosynnema pretiosum
8 reactions and 9 genes.

- H2O + NAD + D-Erythrose4-phosphate -> 2 H+ + NADH + 4-Phosphoerythronate in the cytosol. D-erythrose 4-phosphate:NAD+ oxidoreductase (EC 1.2.1.72), encoded by 42197.4.peg.5378.
- ATP + Pyridoxal <-> H+ + ADP + Pyridoxal phosphate in the cytosol. ATP:pyridoxal 5'-phosphotransferase (EC 2.7.1.35), encoded by 42197.4.peg.6254.
- H2O + 4-(Phosphonooxy)-threonine -> Phosphate + 4-Hydroxy-L-threonine in the cytosol. O-Phospho-4-hydroxy-L-threonine phospho-lyase (adding water) (EC 4.2.3.1), encoded by 42197.4.peg.6255 or 42197.4.peg.1201.
- ATP + Pyridoxol <-> H+ + ADP + Pyridoxine phosphate in the cytosol. ATP pyridoxine 5 phosphotransferase (EC 2.7.1.-, 2.7.1.35), encoded by 42197.4.peg.6254.
- O2 + Pyridoxine phosphate -> H2O2 + Pyridoxal phosphate in the cytosol. Pyridoxine 5-phosphate:oxygen oxidoreductase (deaminating) (EC 1.4.3.5), encoded by 42197.4.peg.4887 or 42197.4.peg.6087 or 42197.4.peg.487 or 42197.4.peg.2856.
- ATP + PM <-> H+ + ADP + Pyridoxamine phosphate in the cytosol. ATP:pyridoxal 5'-phosphotransferase (EC 2.7.1.35), encoded by 42197.4.peg.6254.
- H2O + O2 + Pyridoxamine phosphate -> NH3 + H2O2 + Pyridoxal phosphate in the cytosol. Pyridoxamine-5'-phosphate:oxygen oxidoreductase (deaminating) (EC 1.4.3.5), encoded by 42197.4.peg.2856 or 42197.4.peg.487 or 42197.4.peg.6087 or 42197.4.peg.4887.
- 2-Oxoglutarate + 4-(Phosphonooxy)-threonine <-> L-Glutamate + 2-Oxo-3-hydroxy-4-phosphobutanoate in the cytosol. O-Phospho-4-hydroxy-L-threonine:2-oxoglutarate aminotransferase (EC 2.6.1.52), encoded by 42197.4.peg.499.